Methionine biosynthesis in Bulleidia zg-1006

Genome GCF_016812035.1 (Erysipelotrichia); 1 of 10 orthologous groups present.

- MetK, S-adenosylmethionine synthetase (COG0192; EC 2.5.1.6): JOS54_RS05510 (WP_203244622.1, 364 aa)
  L-methionine + ATP + H2O = S-adenosyl-L-methionine + phosphate + diphosphate
Not found in this genome: ThrA (COG0460), MetA (COG1897), MetC (COG0626), MET2 (COG2021), MET17 (COG2873), MetE (COG0620), MetH1 (COG0646), MetH2 (COG1410), MetK2 (COG1812)
